Glutathione metabolism in Anaeromyxobacter dehalogenans 2CP-1

Class: Sulfur metabolism. Proteins placed by automatic annotation (unreviewed entries).

Member: gamma-glutamyltransferase (EC 2.3.2.2); glutathione gamma-glutamate hydrolase (EC 3.4.19.13). Genes: A2cp1_4100 (B8J9N0)
  an N-terminal (5-L-glutamyl)-[peptide] + an alpha-amino acid = 5-L-glutamyl amino acid + an N-terminal L-alpha-aminoacyl-[peptide] [RHEA:23904]
  glutathione + H2O = L-cysteinylglycine + L-glutamate [RHEA:28807]
  an S-substituted glutathione + H2O = an S-substituted L-cysteinylglycine + L-glutamate [RHEA:59468]
